EMBL GEMs Ochrovirga pacifica S85: Tyrosine, Tryptophan, and Phenylalanine Metabolism
Organism: Ochrovirga pacifica S85
19 reactions and 18 genes.
The model file names no subsystems; reactions are grouped by the subsystem or pathway that their identifiers have in BiGG, VMH, KEGG or MetaCyc, so a group may be only a fragment of its pathway.

reaction | equation | compartment | EC | gene rule | PMID
DDPA: 3-deoxy-D-arabino-heptulosonate 7-phosphate synthetase | D-Erythrose 4-phosphate + H2O + Phosphoenolpyruvate → 2-Dehydro-3-deoxy-D-arabino-heptonate 7-phosphate + Phosphate | cytosol | 2.5.1.54 | WP_010136833.1 | -
DHQS: 3-dehydroquinate synthase | 2-Dehydro-3-deoxy-D-arabino-heptonate 7-phosphate → 3-Dehydroquinate + Phosphate | cytosol | 4.2.3.4 | WP_010133896.1 or WP_010134051.1 | -
DHQTi: 3-dehydroquinate dehydratase, irreversible | 3-Dehydroquinate → 3-Dehydroshikimate + H2O | cytosol | 4.2.1.10 | WP_010134490.1 | -
SHK3Dr: Shikimate dehydrogenase | 3-Dehydroshikimate + H+ + NADPH ⇌ NADP+ + Shikimate | cytosol | 1.1.1.282 | WP_010135362.1 | -
SHKK: Shikimate kinase | ATP + Shikimate → ADP + H+ + Shikimate 5-phosphate | cytosol | 2.7.1.71 | WP_010134051.1 | -
PSCVT: 3-phosphoshikimate 1-carboxyvinyltransferase | Phosphoenolpyruvate + Shikimate 5-phosphate ⇌ 5-O-(1-Carboxyvinyl)-3-phosphoshikimate + Phosphate | cytosol | 2.5.1.19 | WP_010134662.1 | -
CHORS: Chorismate synthase | 5-O-(1-Carboxyvinyl)-3-phosphoshikimate → Chorismate + Phosphate | cytosol | 4.2.3.5 | WP_010135260.1 | -
ANS: Anthranilate synthase | Chorismate + L-Glutamine → Anthranilate + L-Glutamate + H+ + Pyruvate | cytosol | 4.1.3.27 | WP_010135581.1 or WP_010135583.1 or (WP_010135582.1 and WP_010135583.1) | -
ANPRT: Anthranilate phosphoribosyltransferase | Anthranilate + 5-Phospho-alpha-D-ribose 1-diphosphate → Diphosphate + N-(5-Phospho-D-ribosyl)anthranilate | cytosol | 2.4.2.18 | WP_010135581.1 or WP_010135583.1 | -
PRAIi: Phosphoribosylanthranilate isomerase (irreversible) | N-(5-Phospho-D-ribosyl)anthranilate → 1-(2-Carboxyphenylamino)-1-deoxy-D-ribulose 5-phosphate | cytosol | 5.3.1.24 | WP_010135579.1 | -
IGPS: Indole-3-glycerol-phosphate synthase | 1-(2-Carboxyphenylamino)-1-deoxy-D-ribulose 5-phosphate + H+ → C'-(3-Indolyl)-glycerol 3-phosphate + CO2 + H2O | cytosol | 4.1.1.48 | WP_010135579.1 or WP_010135580.1 | -
TRPS1: Tryptophan synthase (indoleglycerol phosphate) | C'-(3-Indolyl)-glycerol 3-phosphate + L-Serine → Glyceraldehyde 3-phosphate + H2O + L-Tryptophan | cytosol | 4.2.1.20 | WP_010135577.1 or (WP_010135577.1 and WP_029489340.1) | -
TRPS3: Tryptophan synthase (indoleglycerol phosphate) | C'-(3-Indolyl)-glycerol 3-phosphate → Glyceraldehyde 3-phosphate + Indole | cytosol | 4.2.1.20 | WP_010135577.1 | -
TRPS2: Tryptophan synthase (indole) | Indole + L-Serine → H2O + L-Tryptophan | cytosol | 4.2.1.20 | WP_029489340.1 | -
PHETA1: Phenylalanine transaminase | 2-Oxoglutarate + L-Phenylalanine ⇌ L-Glutamate + Phenylpyruvate | cytosol | 2.6.1.9 | WP_010136836.1 or WP_033194606.1 | -
TYRTA: Tyrosine transaminase | 2-Oxoglutarate + L-Tyrosine ⇌ 3-(4-Hydroxyphenyl)pyruvate + L-Glutamate | cytosol | 2.6.1.1, 2.6.1.5, 2.6.1.57 | WP_010136836.1 or WP_033194606.1 | -
CHORM: Chorismate mutase | Chorismate → Prephenate | cytosol | 5.4.99.5 | WP_010136833.1 or WP_010136837.1 | -
PPND: Prephenate dehydrogenase | NAD+ + Prephenate → 3-(4-Hydroxyphenyl)pyruvate + CO2 + NADH | cytosol | 1.3.1.12 | WP_010136834.1 | -
PPNDH: Prephenate dehydratase | H+ + Prephenate → CO2 + H2O + Phenylpyruvate | cytosol | 4.2.1.91 | WP_010136837.1 | -

Genes: WP_010135581.1, WP_010135583.1, WP_010135582.1, WP_010136833.1, WP_010136837.1, WP_010135260.1, WP_010133896.1, WP_010134051.1, WP_010134490.1, WP_010135579.1, WP_010135580.1, WP_010136836.1, WP_033194606.1, WP_010136834.1, WP_010134662.1, WP_010135362.1, WP_010135577.1, WP_029489340.1